# Protein modification > disulfide bond formation > chloroplast > protein disulfide isomerase (LQY1)

Organism: Cyanidioschyzon merolae
Source: MapMan bin assignment (Mercator4 X4, Ensembl Plants 39)

Genes assigned to this bin (1):
- CYME_CMD057C (hypothetical protein)

Identifier: 18.4.2.2
Parent bin: Protein modification > disulfide bond formation > chloroplast
